A KEGG organism pathway
Organism: Pseudoalteromonas rubra (Prokaryotes > Bacteria > other Gammaproteobacteria > Pseudoalteromonas)
Projected from a reference pathway through KEGG orthologs, so not all of it need apply to this organism.

Reactions
L-Asparagine => L-Aspartate. L-Asparagine + H2O <=> L-Aspartate + Ammonia (R00485, EC 3.5.1.1). Catalysed by L-asparaginase: ansA (AT705_03405); L-asparaginase / beta-aspartyl-peptidase: AT705_04665.
3-Cyano-L-alanine => gamma-Glutamyl-beta-cyanoalanine. 3-Cyano-L-alanine + L-Glutamate <=> gamma-Glutamyl-beta-cyanoalanine + H2O (R03970, EC 2.3.2.2). Catalysed by gamma-glutamyltranspeptidase / glutathione hydrolase: AT705_02835.
3-Aminopropiononitrile => gamma-Glutamyl-beta-aminopropiononitrile. 3-Aminopropiononitrile + L-Glutamate <=> gamma-Glutamyl-beta-aminopropiononitrile + H2O (R03971, EC 2.3.2.2). Catalysed by gamma-glutamyltranspeptidase / glutathione hydrolase: AT705_02835.
Dhurrin => (S)-4-Hydroxymandelonitrile. Dhurrin + H2O <=> (S)-4-Hydroxymandelonitrile + beta-D-Glucose (R10035, EC 3.2.1.21). Catalysed by beta-glucosidase: AT705_21400.
Glycine <=> L-Serine. 5,10-Methylenetetrahydrofolate + Glycine + H2O <=> Tetrahydrofolate + L-Serine (R00945, EC 2.1.2.1). Catalysed by glycine hydroxymethyltransferase: glyA (AT705_07405).
Glycine => Hydrogen cyanide. Glycine + 2 Acceptor <=> Hydrogen cyanide + CO2 + 2 Reduced acceptor (R05704, EC 1.4.99.5). Catalysed by hydrogen cyanide synthase HcnA: AT705_00060; hydrogen cyanide synthase HcnB: AT705_00065; hydrogen cyanide synthase HcnC: AT705_00070.
Prunasin => Mandelonitrile. Prunasin + H2O <=> Mandelonitrile + D-Glucose (R02558, EC 3.2.1.21). Catalysed by beta-glucosidase: AT705_21400.
Amygdalin => Prunasin. Prunasin + D-Glucose <=> Amygdalin + H2O (R02985, EC 3.2.1.21). Catalysed by beta-glucosidase: AT705_21400.
Lotaustralin => (2R)-2-Hydroxy-2-methylbutanenitrile. Lotaustralin + H2O <=> (2R)-2-Hydroxy-2-methylbutanenitrile + beta-D-Glucose (R10039, EC 3.2.1.21). Catalysed by beta-glucosidase: AT705_21400.
Linamarin => Acetone cyanohydrin. Linamarin + H2O <=> Acetone cyanohydrin + beta-D-Glucose (R10040, EC 3.2.1.21). Catalysed by beta-glucosidase: AT705_21400.

Other genes on the map
AT705_09540: asparagine synthetase

This pathway is Cyanoamino acid metabolism - Pseudoalteromonas rubra.
KEGG pathway prr00460
Class: Metabolism > Metabolism of other amino acids
